Organism: Salinicoccus hispanicus. Proteins placed by automatic annotation (unreviewed entries).

Sub-pathway: L-tryptophan from chorismate
Step 1 of 5: anthranilate synthase (EC 4.1.3.27). Genes: trpE (GQ671_04655, A0A6N8TZV6)
  chorismate + L-glutamine = anthranilate + pyruvate + L-glutamate + H(+) [RHEA:21732]
Step 2 of 5: anthranilate phosphoribosyltransferase (EC 2.4.2.18). Genes: trpD (GQ671_06080, A0A6N8TY79)
  N-(5-phospho-beta-D-ribosyl)anthranilate + diphosphate = 5-phospho-alpha-D-ribose 1-diphosphate + anthranilate [RHEA:11768]
Step 3 of 5: phosphoribosylanthranilate isomerase (EC 5.3.1.24). Genes: trpF (GQ671_06090, A0A6N8U1N8)
  N-(5-phospho-beta-D-ribosyl)anthranilate = 1-(2-carboxyphenylamino)-1-deoxy-D-ribulose 5-phosphate [RHEA:21540]
Step 4 of 5: indole-3-glycerol-phosphate synthase (EC 4.1.1.48). Genes: trpC (GQ671_06085, A0A6N8U350)
  1-(2-carboxyphenylamino)-1-deoxy-D-ribulose 5-phosphate + H(+) = (1S,2R)-1-C-(indol-3-yl)glycerol 3-phosphate + CO2 + H2O [RHEA:23476]
Step 5 of 5: tryptophan synthase (EC 4.2.1.20). Genes: trpA (GQ671_06100, A0A6N8TXZ9), trpB (GQ671_06095, A0A6N8U0K6)
  (1S,2R)-1-C-(indol-3-yl)glycerol 3-phosphate + L-serine = D-glyceraldehyde 3-phosphate + L-tryptophan + H2O [RHEA:10532]

Pathway: L-tryptophan biosynthesis (amino-acid biosynthesis) in Salinicoccus hispanicus.
